Organism: Berryella intestinalis. Proteins placed by automatic annotation (unreviewed entries).

Member: acyl phosphate:glycerol-3-phosphate acyltransferase (EC 2.3.1.275). Genes: plsY (JI75_03215, A0A0A8B4R8)
  an acyl phosphate + sn-glycerol 3-phosphate = a 1-acyl-sn-glycero-3-phosphate + phosphate [RHEA:34075]
Member: phosphate acyltransferase (EC 2.3.1.274). Genes: plsX (JI75_03300, A0A0A8B359)
  a fatty acyl-[ACP] + phosphate = an acyl phosphate + holo-[ACP] [RHEA:42292]
Other members. Genes: JI75_04085 (A0A0A8B3N0)

Pathway: phospholipid metabolism (lipid metabolism) in Berryella intestinalis.
